EMBL GEMs Hydrogenimonas thermophila EP1 55 1: Glycolysis / Gluconeogenesis
Organism: Hydrogenimonas thermophila EP1 55 1
17 reactions and 19 genes.
The model file names no subsystems; reactions are grouped by the subsystem or pathway that their identifiers have in BiGG, VMH, KEGG or MetaCyc, so a group may be only a fragment of its pathway.

- D-Glycerate 2-phosphate <-> H2O + Phosphoenolpyruvate in the cytosol. Enolase (EC 4.2.1.11), encoded by WP_092910094.1.
- ATP + D-Glucose -> ADP + D-Glucose 6-phosphate + H+ in the cytosol. Hexokinase (D-glucose:ATP) (EC 2.7.1.2), encoded by WP_092911683.1.
- D-Glucose 6-phosphate <-> D-Fructose 6-phosphate in the cytosol. Glucose-6-phosphate isomerase (EC 5.3.1.9), encoded by WP_092912754.1.
- ATP + D-Fructose 6-phosphate -> ADP + D-Fructose 1,6-bisphosphate + H+ in the cytosol. Phosphofructokinase (EC 2.7.1.11), encoded by WP_092912750.1.
- D-Fructose 1,6-bisphosphate <-> Dihydroxyacetone phosphate + Glyceraldehyde 3-phosphate in the cytosol. Fructose-bisphosphate aldolase (EC 4.1.2.13), encoded by WP_092910934.1.
- Dihydroxyacetone phosphate <-> Glyceraldehyde 3-phosphate in the cytosol. Triose-phosphate isomerase (EC 5.3.1.1), encoded by WP_092912183.1.
- Glyceraldehyde 3-phosphate + Nicotinamide adenine dinucleotide + Phosphate <-> 3-Phospho-D-glyceroyl phosphate + H+ + Nicotinamide adenine dinucleotide - reduced in the cytosol. Glyceraldehyde-3-phosphate dehydrogenase (EC 1.2.1.59), encoded by WP_092912188.1 or WP_092912739.1.
- 3-Phospho-D-glycerate + ATP <-> 3-Phospho-D-glyceroyl phosphate + ADP in the cytosol. Phosphoglycerate kinase (EC 2.7.2.3), encoded by WP_092912186.1.
- D-Fructose 1,6-bisphosphate + H2O -> D-Fructose 6-phosphate + Phosphate in the cytosol. Fructose-bisphosphatase (EC 3.1.3.11), encoded by WP_092911830.1.
- D-Glycerate 2-phosphate <-> 3-Phospho-D-glycerate in the cytosol. Phosphoglycerate mutase (EC 5.4.2.12), encoded by WP_092911511.1 or WP_092911744.1 or WP_092913790.1.
- Coenzyme A + Pyruvate + 2 Oxidized ferredoxin -> Acetyl-CoA + CO2 + H+ + 2 Reduced ferredoxin in the cytosol. Pyruvate-ferredoxin oxidoreductase (EC 1.2.7.1, 1.2.7.11), no gene assigned.
- ATP + H2O + Pyruvate -> AMP + 2 H+ + Phosphoenolpyruvate + Phosphate in the cytosol. Phosphoenolpyruvate synthase (EC 2.7.9.2), encoded by WP_092912743.1.
- Glycogen -> Branching glycogen in the cytosol. 1,4-alpha-glucan branching enzyme (glycogen -> bglycogen) (EC 2.4.1.18), encoded by WP_092912641.1.
- Branching glycogen -> Glycogen in the cytosol. Glycogen debranching enzyme (bglycogen -> glycogen) (EC 2.4.1.18), no gene assigned.
- Glycogen + Phosphate -> D-Glucose 1-phosphate in the cytosol. Glycogen phosphorylase, encoded by WP_092912641.1 or WP_092912753.1.
- ATP + D-Glucose 1-phosphate + H+ -> ADPglucose + Diphosphate in the cytosol. Glucose-1-phosphate adenylyltransferase (EC 2.7.7.27), no gene assigned.
- ADPglucose -> ADP + Glycogen + H+ in the cytosol. Glycogen synthase (ADPGlc) (EC 2.4.1.21), encoded by WP_092911684.1 or WP_092912628.1 or WP_092914051.1.